Organism: Izhakiella australiensis. Proteins placed by automatic annotation (unreviewed entries).

Sub-pathway: lipid IV(A) from (3R)-3-hydroxytetradecanoyl-[acyl-carrier-protein] and UDP-N-acetyl-alpha-D-glucosamine
Step 1 of 6: acyl-[acyl-carrier-protein]--UDP-N-acetylglucosamine O-acyltransferase (EC 2.3.1.129). Genes: lpxA (BTJ39_10525, A0A1S8YLW8)
  a (3R)-hydroxyacyl-[ACP] + UDP-N-acetyl-alpha-D-glucosamine = a UDP-3-O-[(3R)-3-hydroxyacyl]-N-acetyl-alpha-D-glucosamine + holo-[ACP] [RHEA:67812]
Step 2 of 6: UDP-3-O-acyl-N-acetylglucosamine deacetylase (EC 3.5.1.108). Genes: lpxC (BTJ39_10930, A0A1S8YLP2)
  a UDP-3-O-[(3R)-3-hydroxyacyl]-N-acetyl-alpha-D-glucosamine + H2O = a UDP-3-O-[(3R)-3-hydroxyacyl]-alpha-D-glucosamine + acetate [RHEA:67816]
Step 3 of 6: UDP-3-O-(3-hydroxymyristoyl)glucosamine N-acyltransferase (EC 2.3.1.191). Genes: lpxD (BTJ39_10535, A0A1S8YM24)
  a UDP-3-O-[(3R)-3-hydroxyacyl]-alpha-D-glucosamine + a (3R)-hydroxyacyl-[ACP] = a UDP-2-N,3-O-bis[(3R)-3-hydroxyacyl]-alpha-D-glucosamine + holo-[ACP] + H(+) [RHEA:53836]
  UDP-3-O-[(3R)-3-hydroxytetradecanoyl]-alpha-D-glucosamine + (3R)-hydroxytetradecanoyl-[ACP] = UDP-2-N,3-O-bis[(3R)-3-hydroxytetradecanoyl]-alpha-D-glucosamine + holo-[ACP] + H(+) [RHEA:17817]
Step 4 of 6: UDP-2,3-diacylglucosamine diphosphatase (EC 3.6.1.54). Genes: lpxH (BTJ39_23110, A0A1S8Y7G5)
  UDP-2-N,3-O-bis[(3R)-3-hydroxytetradecanoyl]-alpha-D-glucosamine + H2O = 2-N,3-O-bis[(3R)-3-hydroxytetradecanoyl]-alpha-D-glucosaminyl 1-phosphate + UMP + 2 H(+) [RHEA:25213]
Step 5 of 6: lipid-A-disaccharide synthase (EC 2.4.1.182). Genes: lpxB (BTJ39_10520, A0A1S8YLH1)
  a lipid X + a UDP-2-N,3-O-bis[(3R)-3-hydroxyacyl]-alpha-D-glucosamine = a lipid A disaccharide + UDP + H(+) [RHEA:67828]
  2-N,3-O-bis[(3R)-3-hydroxytetradecanoyl]-alpha-D-glucosaminyl 1-phosphate + UDP-2-N,3-O-bis[(3R)-3-hydroxytetradecanoyl]-alpha-D-glucosamine = lipid A disaccharide (E. coli) + UDP + H(+) [RHEA:22668]
Step 6 of 6: tetraacyldisaccharide 4'-kinase (EC 2.7.1.130). Genes: lpxK (BTJ39_07215, A0A1S8YQB2)
  a lipid A disaccharide + ATP = a lipid IVA + ADP + H(+) [RHEA:67840]

Pathway: lipid IV(A) biosynthesis (glycolipid biosynthesis) in Izhakiella australiensis.
